Organism: Actinoplanes utahensis. Proteins placed by automatic annotation (unreviewed entries).

Sub-pathway: IMP from hypoxanthine
Step 1 of 1: hypoxanthine phosphoribosyltransferase (EC 2.4.2.8). Genes: MB27_38720 (A0A0A6UBG4)
  GMP + diphosphate = guanine + 5-phospho-alpha-D-ribose 1-diphosphate [RHEA:25424]
  IMP + diphosphate = hypoxanthine + 5-phospho-alpha-D-ribose 1-diphosphate [RHEA:17973]

Pathway: IMP biosynthesis via salvage pathway (purine metabolism) in Actinoplanes utahensis.
